Organism: Corethrella appendiculata. Proteins placed by automatic annotation (unreviewed entries).

Other members. Genes: U5EJ18

Pathway: thiamine diphosphate biosynthesis (cofactor biosynthesis) in Corethrella appendiculata.
